Glycogen biosynthesis in Streptomyces venezuelae

Class: Glycan biosynthesis. Proteins placed by automatic annotation (unreviewed entries).

Member: glucose-1-phosphate adenylyltransferase (EC 2.7.7.27). Genes: glgC (DEJ47_34160, A0A5P2BK36)
  alpha-D-glucose 1-phosphate + ATP + H(+) = ADP-alpha-D-glucose + diphosphate [RHEA:12120]
Member: maltokinase (EC 2.7.1.175). Genes: DEJ47_03950 (A0A5P2B7F5), DEJ47_26830 (A0A5P2BGR0)
  D-maltose + ATP = alpha-maltose 1-phosphate + ADP + H(+) [RHEA:31915]
Other members. Genes: glgB (DEJ47_03955, A0A5P2BBK6), glgB (DEJ47_26825, A0A5P2BP67)
